Purine metabolism in unclassified Lachnospiraceae (metagenomic species pangenome msp_0887)
Subsystem of Gut microbiome atlas model msp_0887, a genome-scale metabolic model of unclassified Lachnospiraceae (metagenomic species pangenome msp_0887). It holds 50 reactions.
The model file names no subsystems; reactions are grouped by the subsystem or pathway that their identifiers have in BiGG, VMH, KEGG or MetaCyc, so a group may be only a fragment of its pathway.

- H2O + ATP => ADP + Phosphate + H+ in the cytosol. ATP phosphohydrolase (protein-secreting) (EC 3.6.1.3, 3.6.1.5, 3.6.1.8, 3.6.1.15, 3.6.3.1, 3.6.3.2, 3.6.3.3, 3.6.3.4, 3.6.3.5, 3.6.3.6, 3.6.3.7, 3.6.3.8, 3.6.3.9, 3.6.3.10, 3.6.3.11, 3.6.3.12, 3.6.3.14, 3.6.3.15, 3.6.3.16, 3.6.3.17, 3.6.3.18, 3.6.3.19, 3.6.3.20, 3.6.3.21, 3.6.3.22, 3.6.3.23, 3.6.3.24, 3.6.3.25, 3.6.3.26, 3.6.3.27, 3.6.3.28, 3.6.3.29, 3.6.3.30, 3.6.3.31, 3.6.3.32, 3.6.3.33, 3.6.3.34, 3.6.3.35, 3.6.3.36, 3.6.3.37, 3.6.3.38, 3.6.3.39, 3.6.3.40, 3.6.3.41, 3.6.3.42, 3.6.3.43, 3.6.3.44, 3.6.3.46, 3.6.3.47, 3.6.3.48, 3.6.3.49, 3.6.3.50, 3.6.3.51, 3.6.3.52, 3.6.3.53, 3.6.4.1, 3.6.4.2, 3.6.4.3, 3.6.4.4, 3.6.4.5, 3.6.4.6, 3.6.4.7, 3.6.4.8, 3.6.4.9, 3.6.4.10, 3.6.4.11, 3.6.1.-), no gene assigned.
- ATP + CO2 + NH3 <=> ADP + H+ + Carbamoylphosphate in the cytosol. ATP:carbamate phosphotransferase (EC 2.7.2.2), no gene assigned.
- H2O + AMP => Phosphate + H+ + Adenosine in the cytosol. Adenosine 5'-monophosphate phosphohydrolase (EC 3.1.3.5, 3.1.3.5), no gene assigned.
- H2O + H+ + Adenosine => NH3 + Inosine in the cytosol. Adenosine aminohydrolase (EC 3.5.4.4), no gene assigned.
- PRPP + Adenine => PPi + AMP in the cytosol. AMP:pyrophosphate phosphoribosyltransferase (EC 2.4.2.7, 2.4.2.8), no gene assigned.
- H2O + GTP => PPi + GMP in the cytosol. Guanosine 5'-triphosphate pyrophosphohydrolase (EC 3.6.1.8, 3.6.1.19), no gene assigned.
- ATP + GMP <=> ADP + GDP in the cytosol. ATP:(d)GMP phosphotransferase (EC 2.7.4.8), no gene assigned.
- H2O + GMP => Phosphate + H+ + Guanosine in the cytosol. Guanosine 5'-monophosphate phosphohydrolase (EC 3.1.3.5, 3.1.3.5), no gene assigned.
- Phosphate + H+ + Guanosine <=> Guanine + Ribose 1-phosphate in the cytosol. guanosine:orthophosphate ribosyltransferase (EC 2.4.2.1, 2.4.2.15), no gene assigned.
- PRPP + Guanine => PPi + GMP in the cytosol. GMP:pyrophosphate phosphoribosyltransferase (EC 2.4.2.7, 2.4.2.8, 2.4.2.22), no gene assigned.
- ATP + NH3 + XMP <=> PPi + AMP + H+ + GMP in the cytosol. Xanthosine-5'-phosphate:ammonia ligase (AMP-forming) (EC 6.3.4.1, 6.3.5.2), no gene assigned.
- H2O + H+ + Guanine => NH3 + XAN in the cytosol. Guanine aminohydrolase (EC 3.5.4.3), no gene assigned.
- H2O + NAD + HYXN <=> NADH + H+ + XAN in the cytosol. Xanthine:NAD+ oxidoreductase (EC 1.17.1.4, 1.1.1.204), no gene assigned.
- H2O + NAD + XAN => NADH + H+ + Urate in the cytosol. xanthine:NAD+ oxidoreductase (EC 1.17.1.4, 1.1.1.204), no gene assigned.
- PRPP + XAN => PPi + XMP in the cytosol. XMP:pyrophosphate phosphoribosyltransferase (EC 2.4.2.22, 2.4.2.8), no gene assigned.
- H2O + NAD + IMP <=> NADH + H+ + XMP in the cytosol. IMP:NAD+ oxidoreductase (EC 1.1.1.205), no gene assigned.
- H2O + ATP + L-Glutamine + XMP => PPi + AMP + L-Glutamate + H+ + GMP in the cytosol. Xanthosine-5'-phosphate:L-glutamine amido-ligase (AMP-forming) (EC 6.3.5.2), no gene assigned.
- H2O + XMP => Phosphate + H+ + Xanthosine in the cytosol. Xanthosine 5'-phosphate phosphohydrolase (EC 3.1.3.5, 3.1.3.5), no gene assigned.
- Phosphate + H+ + Deoxyguanosine <=> Guanine + deoxyribose-1-phosphate in the cytosol. Deoxyguanosine:orthophosphate ribosyltransferase (EC 2.4.2.1, 2.4.2.4), no gene assigned.
- ATP + GTP => AMP + Guanosine 5'-triphosphate,3'-diphosphate in the cytosol. ATP:GTP 3'-pyrophosphotransferase (EC 2.7.6.5), no gene assigned.
- H2O + Guanosine 5'-triphosphate,3'-diphosphate => Phosphate + H+ + Guanosine 3',5'-bis(diphosphate) in the cytosol. Guanosine 3'-diphosphate 5'-triphosphate 5'-phosphohydrolase (EC 3.6.1.11, 3.6.1.40), no gene assigned.
- GDP + Phosphoenolpyruvate => Pyruvate + GTP in the cytosol. GTP:pyruvate O2-phosphotransferase (EC 2.7.1.40), no gene assigned.
- H2O + ITP => PPi + IMP in the cytosol. Inosine 5'-triphosphate pyrophosphohydrolase (EC 3.6.1.8, 3.6.1.19), no gene assigned.
- H2O + IMP => Phosphate + H+ + Inosine in the cytosol. Inosine 5'-monophosphate phosphohydrolase (EC 3.1.3.5, 3.1.3.5), no gene assigned.
- H2O + IMP <=> FAICAR in the cytosol. IMP 1,2-hydrolase (decyclizing) (EC 3.5.4.10), no gene assigned.
- GTP + L-Aspartate + IMP <=> Phosphate + GDP + 2 H+ + Adenylosuccinate in the cytosol. IMP:L-aspartate ligase (GDP-forming) (EC 6.3.4.4), no gene assigned.
- H2O + ADPribose => AMP + ribose-5-phosphate in the cytosol. ADPribose ribophosphohydrolase (EC 3.6.1.13), no gene assigned.
- H2O + L-Glutamine + PRPP => PPi + L-Glutamate + 5-Phosphoribosylamine in the cytosol. 5-Phosphoribosylamine:pyrophosphate phosphoribosyltransferase (EC 2.4.2.14), no gene assigned.
- ATP + Glycine + 5-Phosphoribosylamine => ADP + Phosphate + H+ + GAR in the cytosol. 5-Phospho-D-ribosylamine:glycine ligase (ADP-forming) (EC 6.3.4.13), no gene assigned.
- 10-Formyltetrahydrofolate + GAR => H+ + Tetrahydrofolate + N-Formyl-GAR in the cytosol. 10-Formyltetrahydrofolate:5'-phosphoribosylglycinamide (EC 2.1.2.2), no gene assigned.
- H2O + ATP + L-Glutamine + N-Formyl-GAR => ADP + Phosphate + L-Glutamate + H+ + 5'-Phosphoribosylformylglycinamidine in the cytosol. 5'-Phosphoribosylformylglycinamide:L-glutamine amido-ligase (EC 6.3.5.3), no gene assigned.
- ATP + 5'-Phosphoribosylformylglycinamidine <=> ADP + Phosphate + H+ + AIR in the cytosol. 2-(Formamido)-N1-(5-phosphoribosyl)acetamidine cyclo-ligase (EC 6.3.3.1), no gene assigned.
- H2O + H+ + Adenine => NH3 + HYXN in the cytosol. Adenine aminohydrolase (EC 3.5.4.2), no gene assigned.
- PRPP + HYXN => PPi + IMP in the cytosol. IMP:pyrophosphate phosphoribosyltransferase (EC 2.4.2.8), no gene assigned.
- Phosphoenolpyruvate + dGDP => Pyruvate + dGTP in the cytosol. dATP:pyruvate O2-phosphotransferase (EC 2.7.1.40), no gene assigned.
- H2O + dGTP => PPi + dGMP in the cytosol. 2'-Deoxyguanosine 5'-triphosphate pyrophosphohydrolase (EC 3.6.1.19), no gene assigned.
- H2O + dGMP => Phosphate + H+ + Deoxyguanosine in the cytosol. 2'-Deoxyguanosine 5'-monophosphate phosphohydrolase (EC 3.1.3.5, 3.1.3.5), no gene assigned.
- H+ + Deoxyguanosine + Triphosphate => H2O + dGTP in the cytosol. dGTP triphosphohydrolase (EC 3.1.5.1), no gene assigned.
- H2O + H+ + Deoxyadenosine => NH3 + Deoxyinosine in the cytosol. Deoxyadenosine aminohydrolase (EC 3.5.4.4), no gene assigned.
- H2O + XTP => PPi + XMP in the cytosol. XTP pyrophosphohydrolase (EC 3.6.1.19), no gene assigned.
- H2O + dITP => PPi + dIMP in the cytosol. 2'-Deoxyinosine-5'-triphosphate pyrophosphohydrolase (EC 3.6.1.19), no gene assigned.
- H2O + 2',3'-Cyclic AMP => 3'-AMP in the cytosol. 2',3'-Cyclic AMP 3'-nucleotidohydrolase (EC 3.1.4.16), no gene assigned.
- H2O + 3'-AMP => Phosphate + H+ + Adenosine in the cytosol. 3'-Adenosine monophosphate phosphohydrolase (EC 3.1.3.6), no gene assigned.
- PRPP + 5-Amino-4-imidazolecarboxyamide => PPi + AICAR in the cytosol. 1-(5'-Phosphoribosyl)-5-amino-4-imidazolecarboxamide:pyrophosphate (EC 2.4.2.7), no gene assigned.
- 10-Formyltetrahydrofolate + AICAR => Tetrahydrofolate + FAICAR in the cytosol. 10-Formyltetrahydrofolate:5'-phosphoribosyl-5-amino-4- (EC 2.1.2.3), no gene assigned.
- ATP + L-Aspartate + 5'-Phosphoribosyl-4-carboxy-5-aminoimidazole => ADP + Phosphate + 2 H+ + SAICAR in the cytosol. 1-(5-Phosphoribosyl)-5-amino-4-carboxyimidazole:L-aspartate ligase (EC 6.3.2.6), no gene assigned.
- H2O + 2',3'-Cyclic GMP => Gp in the cytosol. 2',3'-Cyclic GMP 3'-nucleotidohydrolase (EC 3.1.4.16), no gene assigned.
- H2O + Gp => Phosphate + H+ + Guanosine in the cytosol. Guanosine 3'-phosphate phosphohydrolase (EC 3.1.3.6), no gene assigned.
- 5'-Phosphoribosyl-4-carboxy-5-aminoimidazole => H+ + 5-phosphoribosyl-5-carboxyaminoimidazole in the cytosol. 5-carboxyamino-1-(5-phospho-D-ribosyl)imidazole carboxymutase (EC 5.4.99.18), no gene assigned.
- GTP + trdrd => H2O + dGTP + trdox in the cytosol. Ribonucleotide reductase: GTP (EC 1.17.4.2), no gene assigned.